Trehalose biosynthesis in Sphingomonas kaistensis

Class: Glycan biosynthesis. Proteins placed by automatic annotation (unreviewed entries).

Member: trehalose-phosphatase (EC 3.1.3.12). Genes: GGQ97_000445 (A0A7X5Y4Z8)
  alpha,alpha-trehalose 6-phosphate + H2O = alpha,alpha-trehalose + phosphate [RHEA:23420]
